A KEGG organism pathway
Organism: Luidia clathrata (European starfish) (Eukaryotes > Animals > other Deuterostomes > Echinoderms)
Projected from a reference pathway through KEGG orthologs, so not all of it need apply to this organism.

Reaction sequence 1
1. Pantothenate => D-4'-Phosphopantothenate. ATP + Pantothenate <=> ADP + D-4'-Phosphopantothenate (R03018, EC 2.7.1.33). Catalysed by type II pantothenate kinase: 117294960.
2. D-4'-Phosphopantothenate => (R)-4'-Phosphopantothenoyl-L-cysteine. ATP + D-4'-Phosphopantothenate + L-Cysteine <=> AMP + Diphosphate + (R)-4'-Phosphopantothenoyl-L-cysteine (R04230, EC 6.3.2.51). Catalysed by phosphopantothenate---cysteine ligase (ATP): 117287805.
3. (R)-4'-Phosphopantothenoyl-L-cysteine => Pantetheine 4'-phosphate. (R)-4'-Phosphopantothenoyl-L-cysteine <=> Pantetheine 4'-phosphate + CO2 (R03269, EC 4.1.1.36). Catalysed by phosphopantothenoylcysteine decarboxylase: 117295519.
4. Pantetheine 4'-phosphate <=> Dephospho-CoA. ATP + Pantetheine 4'-phosphate <=> Diphosphate + Dephospho-CoA (R03035, EC 2.7.7.3). Catalysed by phosphopantetheine adenylyltransferase / dephospho-CoA kinase: 117299974.
5. Dephospho-CoA => CoA. ATP + Dephospho-CoA <=> ADP + CoA (R00130, EC 2.7.1.24). Catalysed by dephospho-CoA kinase: 117300254; phosphopantetheine adenylyltransferase / dephospho-CoA kinase: 117299974.

Reaction sequence 2
1. Uracil <=> 5,6-Dihydrouracil. 5,6-Dihydrouracil + NADP+ <=> Uracil + NADPH + H+ (R00978, EC 1.3.1.2). Catalysed by dihydropyrimidine dehydrogenase (NADP+): 117297510.
2. 5,6-Dihydrouracil => 3-Ureidopropionate. 5,6-Dihydrouracil + H2O <=> 3-Ureidopropionate (R02269, EC 3.5.2.2). Catalysed by dihydropyrimidinase: 117299460.
3. 3-Ureidopropionate => beta-Alanine. 3-Ureidopropionate + H2O <=> beta-Alanine + CO2 + Ammonia (R00905, EC 3.5.1.6). Catalysed by beta-ureidopropionase: 117290333.
4. New starting compound: Thymine => (R)-5,6-Dihydrothymine. (R)-5,6-Dihydrothymine + NADP+ <=> Thymine + NADPH + H+ (R01415, EC 1.3.1.2). Catalysed by dihydropyrimidine dehydrogenase (NADP+): 117297510.
5. (R)-5,6-Dihydrothymine => (R)-3-Ureidoisobutyrate. (R)-5,6-Dihydrothymine + H2O <=> (R)-3-Ureidoisobutyrate (R03055, EC 3.5.2.2). Catalysed by dihydropyrimidinase: 117299460.
6. (R)-3-Ureidoisobutyrate => (R)-3-Amino-2-methylpropanoate. (R)-3-Ureidoisobutyrate + H2O <=> (R)-3-Amino-2-methylpropanoate + CO2 + Ammonia (R04666, EC 3.5.1.6). Catalysed by beta-ureidopropionase: 117290333.

Further reactions
* L-Valine <=> 3-Methyl-2-oxobutanoic acid. L-Valine + 2-Oxoglutarate <=> 3-Methyl-2-oxobutanoic acid + L-Glutamate (R01214, EC 2.6.1.42). Catalysed by branched-chain amino acid aminotransferase: 117305431.
* L-Aspartate => beta-Alanine. L-Aspartate <=> beta-Alanine + CO2 (R00489, EC 4.1.1.11). Catalysed by sulfinoalanine decarboxylase / aspartate 1-decarboxylase: 117287900.
* 3-Aminopropanal => beta-Alanine. 3-Aminopropanal + NAD+ + H2O <=> beta-Alanine + NADH + H+ (R00904, EC 1.2.1.3). Catalysed by aldehyde dehydrogenase (NAD+): 117291540, 117291868, 117295489, 117299232.
* Pantetheine 4'-phosphate <=> Dephospho-CoA. Dephospho-CoA + H2O <=> Pantetheine 4'-phosphate + AMP (R03036, EC 3.6.1.9). Catalysed by ectonucleotide pyrophosphatase/phosphodiesterase family member 1/3: 117304603, 117304634, 117304801.
* CoA + Apo-[acyl-carrier protein] => Acyl-carrier protein + Adenosine 3',5'-bisphosphate. CoA + Apo-[acyl-carrier protein] <=> Adenosine 3',5'-bisphosphate + Acyl-carrier protein (R01625, EC 2.7.8.-). Catalysed by 4'-phosphopantetheinyl transferase: 117293907.
* Pantetheine => Pantetheine 4'-phosphate. ATP + Pantetheine <=> ADP + Pantetheine 4'-phosphate (R02971, EC 2.7.1.33). Catalysed by type II pantothenate kinase: 117294960.
* Pantetheine => Pantothenate. Pantetheine + H2O <=> Pantothenate + Cysteamine (R02973, EC 3.5.1.92). Catalysed by pantetheine hydrolase: 117293067.
* N-((R)-Pantothenoyl)-L-cysteine => (R)-4'-Phosphopantothenoyl-L-cysteine. ATP + N-((R)-Pantothenoyl)-L-cysteine <=> ADP + (R)-4'-Phosphopantothenoyl-L-cysteine (R04391, EC 2.7.1.33). Catalysed by type II pantothenate kinase: 117294960.

This pathway is Pantothenate and CoA biosynthesis - Luidia clathrata (European starfish).
KEGG pathway arun00770
Class: Metabolism > Metabolism of cofactors and vitamins

Modules complete in this genome
* Pyrimidine degradation, uracil => beta-alanine, thymine => 3-aminoisobutanoate (M00046)
* Coenzyme A biosynthesis, pantothenate => CoA (M00120)
